L-lysine degradation via saccharopine pathway in Roseococcus suduntuyensis

Class: Amino-acid degradation. Proteins placed by automatic annotation (unreviewed entries).

Sub-pathway: glutaryl-CoA from L-lysine
Step 6 of 6: dihydrolipoyllysine-residue succinyltransferase (EC 2.3.1.61). Genes: GGQ83_002855 (A0A840AFY3)
  N(6)-[(R)-dihydrolipoyl]-L-lysyl-[protein] + succinyl-CoA = N(6)-[(R)-S(8)-succinyldihydrolipoyl]-L-lysyl-[protein] + CoA [RHEA:15213]
